Protein homeostasis > ubiquitin-proteasome system > membrane-associated protein degradation > ER-associated protein degradation (ERAD) > substrate processing > E4 multiubiquitination enzyme (UFD2)
Cenchrus purpureus, MapMan bin assignment (PLAZA 5.0)

Identifier: 19.2.4.2.3.1
Parent bin: Protein homeostasis > ubiquitin-proteasome system > membrane-associated protein degradation > ER-associated protein degradation (ERAD) > substrate processing

Genes assigned to this bin (2):
- GWHGAORA027968
- GWHGAORA056379
